Protoporphyrin-IX biosynthesis in Corallococcus interemptor

Class: Porphyrin-containing compound metabolism. Proteins placed by automatic annotation (unreviewed entries).

Sub-pathway: 5-aminolevulinate from L-glutamyl-tRNA(Glu)
Step 1 of 2: glutamyl-tRNA reductase (EC 1.2.1.70). Genes: hemA (D7X96_01125, A0A3A8QYY1)
  (S)-4-amino-5-oxopentanoate + tRNA(Glu) + NADP(+) = L-glutamyl-tRNA(Glu) + NADPH + H(+) [RHEA:12344]
Step 2 of 2: glutamate-1-semialdehyde 2,1-aminomutase (EC 5.4.3.8). Genes: hemL (D7X96_17700, A0A3A8QIE0)
  (S)-4-amino-5-oxopentanoate = 5-aminolevulinate [RHEA:14265]

Sub-pathway: coproporphyrinogen-III from 5-aminolevulinate
Step 1 of 4: porphobilinogen synthase (EC 4.2.1.24). Genes: hemB (D7X96_29560, A0A3A8Q6D7)
  2 5-aminolevulinate = porphobilinogen + 2 H2O + H(+) [RHEA:24064]
Step 2 of 4: hydroxymethylbilane synthase (EC 2.5.1.61). Genes: hemC (D7X96_01130, A0A3A8R1A8)
  4 porphobilinogen + H2O = hydroxymethylbilane + 4 NH4(+) [RHEA:13185]
Step 3 of 4: uroporphyrinogen-III synthase (EC 4.2.1.75). Genes: D7X96_01135 (A0A3A8QYZ0)
  hydroxymethylbilane = uroporphyrinogen III + H2O [RHEA:18965]
Step 4 of 4: uroporphyrinogen decarboxylase (EC 4.1.1.37). Genes: hemE (D7X96_05625, A0A3A8R4Z4)
  uroporphyrinogen III + 4 H(+) = coproporphyrinogen III + 4 CO2 [RHEA:19865]
